Phosphatidylglycerol biosynthesis in Enterococcus gallinarum

Class: Phospholipid metabolism. Proteins placed by automatic annotation (unreviewed entries).

Sub-pathway: phosphatidylglycerol from CDP-diacylglycerol
Step 1 of 2: CDP-diacylglycerol--glycerol-3-phosphate 1-phosphatidyltransferase (EC 2.7.8.5). Genes: pgsA (NCTC12360_02288, A0A376GZ37)
  a CDP-1,2-diacyl-sn-glycerol + sn-glycerol 3-phosphate = a 1,2-diacyl-sn-glycero-3-phospho-(1'-sn-glycero-3'-phosphate) + CMP + H(+) [RHEA:12593]
